aerobic respiration I (cytochrome c)

Organism: Kalanchoe fedtschenkoi
Source: KfedtschenkoiCyc enzyme list, placed on PMN pathways by enzyme name (computationally predicted pathway/genome database)

Identifier: PWY-3781
Pathway class: Aerobic Respiration; Electron Transfer Chains
Evidence in the reference record: computational

Summary (from the reference record of this pathway):
NADH and FADH2 are formed in the glycolytic and TCA cycles. Each of these energy-rich molecules has a pair of electrons with high transfer potential. The free energy liberated during transfer of those electrons can be used for synthesizing ATP. This electron transfer is performed by a series of four large electron carriers complexes also known as complex I-IV (electron transport chain or respiratory chain), present in the inner mitochondrial membrane. These complexes facilitate the passage of electrons from lower to higher redox potentials. Of those complexes, complex I and II are involved in the oxidation of NADH and FADH2. The flow of electrons resulting from this oxidation causes protons to be pumped from the matrix side to the intermembrane space. This flow generates a proton-motive force composed of a pH gradient and a membrane potential. Those protons flow back into the matrix through various routes. Particularly, protons flow back through the ATP-synthesizing complex embedded in the mitochondrial membrane leading to the synthesis of ATP. Aerobic respiration combines the transport of electrons resulting from the oxidation of NADH and FADH2, paralleled with the creation of a proton gradient and accompanying membrane potential, leading to the synthesis of ATP.

Reactions in order:
1. 5 H+ [in] + NADH [in] + a ubiquinone <=> 4 H+ [out] + NAD+ [in] + a ubiquinol (EC 7.1.1.2; NADH-DEHYDROG-A-RXN; location: inner membrane (sensu Gram-negative Bacteria))
   enzyme: NADH:ubiquinone oxidoreductase, encoded by Kaladp0053s0450, Kaladp0073s0114, Kaladp0010s0074, Kaladp0010s0084, Kaladp1262s0006, Kaladp0024s0477, Kaladp0039s0428
   enzyme: NADH:ubiquinone oxidoreductase (H+-transporting), encoded by Kaladp0018s0015, Kaladp0018s0151, Kaladp1310s0005, Kaladp1129s0049, Kaladp0096s0092, Kaladp0083s0084, Kaladp0083s0088, Kaladp0083s0089, Kaladp0083s0090, Kaladp0083s0092, Kaladp0083s0094, Kaladp0036s0181, Kaladp0087s0004, Kaladp0087s0016, Kaladp0087s0020, Kaladp0087s0021, Kaladp0087s0059, Kaladp0008s0119, Kaladp0008s0366, Kaladp0008s0374, Kaladp0008s0453, Kaladp0008s0452, Kaladp0008s0593, Kaladp0008s0686, Kaladp0008s0354, Kaladp0008s0377, Kaladp0008s0378, Kaladp0043s0049, Kaladp0047s0069, Kaladp0090s0068, Kaladp0029s0078, Kaladp0196s0001, Kaladp0042s0060, Kaladp0042s0159, Kaladp0042s0156, Kaladp0011s0685, Kaladp0011s0650, Kaladp0068s0107, Kaladp0020s0179, Kaladp0020s0046, Kaladp0020s0196, Kaladp0967s0001, Kaladp0022s0067, Kaladp0515s0168, Kaladp0041s0057, Kaladp0006s0109, Kaladp0081s0367, Kaladp0095s0723, Kaladp0095s0742, Kaladp0069s0112, Kaladp0517s0001, Kaladp0040s0708, Kaladp0040s0674, Kaladp0040s0221, Kaladp0034s0113, Kaladp0457s0013, Kaladp1324s0005, Kaladp1324s0034, Kaladp0024s0449, Kaladp0024s0947, Kaladp0039s0761, Kaladp0039s0443, Kaladp0039s0753, Kaladp0051s0062, Kaladp0093s0130, Kaladp0072s0082, Kaladp0072s0084, Kaladp0072s0085, Kaladp0072s0089, Kaladp0067s0280, Kaladp0102s0137, Kaladp0102s0084, Kaladp0064s0158, Kaladp0208s0014, Kaladp0033s0219, Kaladp0060s0057, Kaladp0061s0126, Kaladp0061s0127, Kaladp0012s0008, Kaladp0012s0025, Kaladp0662s0004, Kaladp1222s0052, Kaladp0070s0169, Kaladp0334s0002, Kaladp0058s0228, Kaladp0048s0413
2. a ubiquinol + 2 oxidized c-type cytochrome [out] => 2 H+ [out] + a ubiquinone + 2 reduced c-type cytochrome [out] (EC 7.1.1.8; 1.10.2.2-RXN)
   enzyme: ubiquinol-cytochrome C oxidoreductase, encoded by Kaladp0026s0052, Kaladp0131s0028, Kaladp0082s0007, Kaladp0072s0091, Kaladp0086s0024, Kaladp0058s0312
3. dioxygen [in] + 8 H+ [in] + 4 reduced c-type cytochrome [out] => 4 H+ [out] + 2 H2O [in] + 4 oxidized c-type cytochrome [out] (EC 7.1.1.9; CYTOCHROME-C-OXIDASE-RXN)
   enzyme: cytochrome c oxidase, encoded by Kaladp0053s0636, Kaladp0053s0399, Kaladp0053s0469, Kaladp0053s0484, Kaladp0053s0092, Kaladp0053s0401, Kaladp0053s0488, Kaladp0053s0073, Kaladp0018s0131, Kaladp0018s0204, Kaladp0018s0239, Kaladp0018s0084, Kaladp0018s0163, Kaladp0018s0203, Kaladp0098s0206, Kaladp0098s0219, Kaladp0098s0226, Kaladp0098s0238, Kaladp0442s0008, Kaladp0481s0004, Kaladp1241s0002, Kaladp0026s0015, Kaladp0840s0025, Kaladp0809s0045, Kaladp0809s0133, Kaladp0096s0079, Kaladp0096s0089, Kaladp0083s0048, Kaladp0096s0040, Kaladp1319s0004, Kaladp1319s0014, Kaladp0073s0048, Kaladp0073s0092, Kaladp0036s0011, Kaladp0036s0009, Kaladp0076s0135, Kaladp0076s0406, Kaladp0076s0126, Kaladp0076s0274, Kaladp0076s0387, Kaladp1246s0001, Kaladp0008s0530, Kaladp0008s0118, Kaladp0008s0654, Kaladp0008s0660, Kaladp0008s0679, Kaladp0008s0667, Kaladp0008s0822, Kaladp0008s0675, Kaladp0008s0721, Kaladp0008s0026, Kaladp0008s0589, Kaladp0063s0057, Kaladp0063s0058, Kaladp0009s0018, Kaladp0009s0032, Kaladp0009s0035, Kaladp0043s0165, Kaladp0043s0240, Kaladp0043s0311, Kaladp0047s0209, Kaladp0047s0003, Kaladp0090s0038, Kaladp0747s0010, Kaladp0029s0152, Kaladp0016s0040, Kaladp0016s0187, Kaladp0016s0312, Kaladp0016s0325, Kaladp0016s0036, Kaladp0016s0115, Kaladp0016s0119, Kaladp0351s0004, Kaladp0393s0008, Kaladp0042s0241, Kaladp0042s0373, Kaladp0042s0374, Kaladp0084s0019, Kaladp0011s0711, Kaladp0011s0269, Kaladp0011s1128, Kaladp0011s0244, Kaladp0011s0791, Kaladp0011s0906, Kaladp0011s0377, Kaladp0011s0394, Kaladp0011s0714, Kaladp0011s0424, Kaladp0011s0622, Kaladp0011s0916, Kaladp0068s0141, Kaladp0068s0035, Kaladp0068s0090, Kaladp0089s0104, Kaladp0055s0116, Kaladp0055s0171, Kaladp0055s0350, Kaladp0055s0478, Kaladp0089s0086, Kaladp0089s0121, Kaladp0055s0094, Kaladp0055s0383, Kaladp0055s0473, Kaladp0055s0203, Kaladp0055s0411, Kaladp0055s0540, Kaladp0055s0547, Kaladp0020s0116, Kaladp0055s0474, Kaladp0020s0161, Kaladp0094s0002, Kaladp0864s0006, Kaladp0023s0010, Kaladp0023s0055, Kaladp0028s0095, Kaladp0666s0021, Kaladp0967s0008, Kaladp0019s0052, Kaladp0019s0116, Kaladp0022s0094, Kaladp0022s0254, Kaladp0630s0018, Kaladp0515s0087, Kaladp0515s0096, Kaladp0131s0014, Kaladp0006s0082, Kaladp0081s0171, Kaladp0081s0267, Kaladp0054s0066, Kaladp0095s0198, Kaladp0095s0463, Kaladp0095s0746, Kaladp0095s0757, Kaladp0095s0460, Kaladp0095s0496, Kaladp0095s0058, Kaladp0069s0108, Kaladp0095s0842, Kaladp0099s0103, Kaladp0049s0073, Kaladp0926s0021, Kaladp0926s0026, Kaladp0760s0001, Kaladp0015s0108, Kaladp0015s0123, Kaladp0015s0137, Kaladp0025s0004, Kaladp0025s0044, Kaladp1314s0007, Kaladp1314s0016, Kaladp0040s0396, Kaladp0040s0438, Kaladp0040s0553, Kaladp0040s0712, Kaladp0040s0336, Kaladp0034s0214, Kaladp0034s0231, Kaladp0005s0021, Kaladp0520s0003, Kaladp0057s0077, Kaladp0082s0088, Kaladp0050s0313, Kaladp0050s0252, Kaladp0066s0034, Kaladp0066s0080, Kaladp0079s0037, Kaladp0024s0219, Kaladp0024s0531, Kaladp0024s0513, Kaladp0024s0340, Kaladp0024s0990, Kaladp0607s0013, Kaladp0014s0011, Kaladp0403s0004, Kaladp1001s0006, Kaladp0003s0009, Kaladp0003s0083, Kaladp0039s0614, Kaladp0039s0764, Kaladp0039s0223, Kaladp0039s0192, Kaladp0039s0463, Kaladp0039s0277, Kaladp0039s0379, Kaladp0039s0601, Kaladp0093s0038, Kaladp0093s0042, Kaladp0093s0147, Kaladp0052s0021, Kaladp0056s0058, Kaladp0056s0119, Kaladp0056s0038, Kaladp0071s0104, Kaladp0071s0036, Kaladp0071s0067, Kaladp0071s0134, Kaladp0071s0066, Kaladp0071s0438, Kaladp0080s0067, Kaladp0037s0194, Kaladp0037s0203, Kaladp0037s0296, Kaladp0037s0150, Kaladp0037s0311, Kaladp0067s0100, Kaladp0072s0023, Kaladp0072s0098, Kaladp0072s0100, Kaladp0067s0032, Kaladp0067s0104, Kaladp0067s0256, Kaladp0067s0018, Kaladp0067s0164, Kaladp0102s0042, Kaladp0102s0077, Kaladp0102s0118, Kaladp0102s0160, Kaladp0674s0032, Kaladp0674s0102, Kaladp0550s0005, Kaladp0550s0018, Kaladp0674s0081, Kaladp0086s0029, Kaladp0868s0006, Kaladp0033s0236, Kaladp0033s0070, Kaladp0033s0279, Kaladp0060s0450, Kaladp0060s0204, Kaladp0060s0286, Kaladp0060s0423, Kaladp0060s0266, Kaladp0002s0029, Kaladp0002s0045, Kaladp0002s0056, Kaladp0269s0001, Kaladp0953s0001, Kaladp1006s0032, Kaladp0045s0185, Kaladp0045s0394, Kaladp0045s0355, Kaladp0045s0390, Kaladp0045s0428, Kaladp0045s0525, Kaladp0012s0034, Kaladp0012s0084, Kaladp0012s0115, Kaladp0012s0067, Kaladp0027s0071, Kaladp0062s0150, Kaladp1222s0020, Kaladp0092s0110, Kaladp0092s0154, Kaladp0032s0200, Kaladp0032s0262, Kaladp0032s0255, Kaladp0070s0130, Kaladp0070s0101, Kaladp0070s0114, Kaladp0138s0001, Kaladp0001s0206, Kaladp0532s0001, Kaladp0001s0041, Kaladp0001s0036, Kaladp1128s0003, Kaladp1196s0001, Kaladp1221s0047, Kaladp0058s0572, Kaladp0058s0580, Kaladp0058s0060, Kaladp0048s0094, Kaladp0085s0033, Kaladp0048s0855, Kaladp0048s0241, Kaladp0048s0665, Kaladp0048s0705, Kaladp0048s0741, Kaladp0048s0060, Kaladp0048s0786, Kaladp0048s0883, Kaladp0048s0922
4. a ubiquinone + succinate [in] => a ubiquinol + fumarate [in] (EC 1.3.5.1; SUCCINATE-DEHYDROGENASE-UBIQUINONE-RXN; location: inner membrane (sensu Gram-negative Bacteria))
   enzyme: succinate:quinone oxidoreductase, encoded by Kaladp0006s0013, Kaladp0024s0919, Kaladp0060s0085

Genes (383): Kaladp0053s0450, Kaladp0018s0015, Kaladp0018s0151, Kaladp1310s0005, Kaladp1129s0049, Kaladp0096s0092, Kaladp0083s0084, Kaladp0083s0088, Kaladp0083s0089, Kaladp0083s0090, Kaladp0083s0092, Kaladp0083s0094, Kaladp0073s0114, Kaladp0010s0074, Kaladp0010s0084, Kaladp0036s0181, Kaladp0087s0004, Kaladp0087s0016, Kaladp0087s0020, Kaladp0087s0021, Kaladp0087s0059, Kaladp0008s0119, Kaladp0008s0366, Kaladp0008s0374, Kaladp0008s0453, Kaladp0008s0452, Kaladp0008s0593, Kaladp0008s0686, Kaladp0008s0354, Kaladp0008s0377, Kaladp0008s0378, Kaladp0043s0049, Kaladp0047s0069, Kaladp0090s0068, Kaladp0029s0078, Kaladp0196s0001, Kaladp0042s0060, Kaladp0042s0159, Kaladp0042s0156, Kaladp0011s0685, Kaladp0011s0650, Kaladp0068s0107, Kaladp0020s0179, Kaladp0020s0046, Kaladp0020s0196, Kaladp0967s0001, Kaladp0022s0067, Kaladp0515s0168, Kaladp1262s0006, Kaladp0041s0057, Kaladp0006s0109, Kaladp0081s0367, Kaladp0095s0723, Kaladp0095s0742, Kaladp0069s0112, Kaladp0517s0001, Kaladp0040s0708, Kaladp0040s0674, Kaladp0040s0221, Kaladp0034s0113, Kaladp0457s0013, Kaladp1324s0005, Kaladp1324s0034, Kaladp0024s0449, Kaladp0024s0477, Kaladp0024s0947, Kaladp0039s0761, Kaladp0039s0443, Kaladp0039s0753, Kaladp0039s0428, Kaladp0051s0062, Kaladp0093s0130, Kaladp0072s0082, Kaladp0072s0084, Kaladp0072s0085, Kaladp0072s0089, Kaladp0067s0280, Kaladp0102s0137, Kaladp0102s0084, Kaladp0064s0158, Kaladp0208s0014, Kaladp0033s0219, Kaladp0060s0057, Kaladp0061s0126, Kaladp0061s0127, Kaladp0012s0008, Kaladp0012s0025, Kaladp0662s0004, Kaladp1222s0052, Kaladp0070s0169, Kaladp0334s0002, Kaladp0058s0228, Kaladp0048s0413, Kaladp0026s0052, Kaladp0131s0028, Kaladp0082s0007, Kaladp0072s0091, Kaladp0086s0024, Kaladp0058s0312, Kaladp0053s0636, Kaladp0053s0399, Kaladp0053s0469, Kaladp0053s0484, Kaladp0053s0092, Kaladp0053s0401, Kaladp0053s0488, Kaladp0053s0073, Kaladp0018s0131, Kaladp0018s0204, Kaladp0018s0239, Kaladp0018s0084, Kaladp0018s0163, Kaladp0018s0203, Kaladp0098s0206, Kaladp0098s0219, Kaladp0098s0226, Kaladp0098s0238, Kaladp0442s0008, Kaladp0481s0004, Kaladp1241s0002, Kaladp0026s0015, Kaladp0840s0025, Kaladp0809s0045, Kaladp0809s0133, Kaladp0096s0079, Kaladp0096s0089, Kaladp0083s0048, Kaladp0096s0040, Kaladp1319s0004, Kaladp1319s0014, Kaladp0073s0048, Kaladp0073s0092, Kaladp0036s0011, Kaladp0036s0009, Kaladp0076s0135, Kaladp0076s0406, Kaladp0076s0126, Kaladp0076s0274, Kaladp0076s0387, Kaladp1246s0001, Kaladp0008s0530, Kaladp0008s0118, Kaladp0008s0654, Kaladp0008s0660, Kaladp0008s0679, Kaladp0008s0667, Kaladp0008s0822, Kaladp0008s0675, Kaladp0008s0721, Kaladp0008s0026, Kaladp0008s0589, Kaladp0063s0057, Kaladp0063s0058, Kaladp0009s0018, Kaladp0009s0032, Kaladp0009s0035, Kaladp0043s0165, Kaladp0043s0240, Kaladp0043s0311, Kaladp0047s0209, Kaladp0047s0003, Kaladp0090s0038, Kaladp0747s0010, Kaladp0029s0152, Kaladp0016s0040, Kaladp0016s0187, Kaladp0016s0312, Kaladp0016s0325, Kaladp0016s0036, Kaladp0016s0115, Kaladp0016s0119, Kaladp0351s0004, Kaladp0393s0008, Kaladp0042s0241, Kaladp0042s0373, Kaladp0042s0374, Kaladp0084s0019, Kaladp0011s0711, Kaladp0011s0269, Kaladp0011s1128, Kaladp0011s0244, Kaladp0011s0791, Kaladp0011s0906, Kaladp0011s0377, Kaladp0011s0394, Kaladp0011s0714, Kaladp0011s0424, Kaladp0011s0622, Kaladp0011s0916, Kaladp0068s0141, Kaladp0068s0035, Kaladp0068s0090, Kaladp0089s0104, Kaladp0055s0116, Kaladp0055s0171, Kaladp0055s0350, Kaladp0055s0478, Kaladp0089s0086, Kaladp0089s0121, Kaladp0055s0094, Kaladp0055s0383, Kaladp0055s0473, Kaladp0055s0203, Kaladp0055s0411, Kaladp0055s0540, Kaladp0055s0547, Kaladp0020s0116, Kaladp0055s0474, Kaladp0020s0161, Kaladp0094s0002, Kaladp0864s0006, Kaladp0023s0010, Kaladp0023s0055, Kaladp0028s0095, Kaladp0666s0021, Kaladp0967s0008, Kaladp0019s0052, Kaladp0019s0116, Kaladp0022s0094, Kaladp0022s0254, Kaladp0630s0018, Kaladp0515s0087, Kaladp0515s0096, Kaladp0131s0014, Kaladp0006s0082, Kaladp0081s0171, Kaladp0081s0267, Kaladp0054s0066, Kaladp0095s0198, Kaladp0095s0463, Kaladp0095s0746, Kaladp0095s0757, Kaladp0095s0460, Kaladp0095s0496, Kaladp0095s0058, Kaladp0069s0108, Kaladp0095s0842, Kaladp0099s0103, Kaladp0049s0073, Kaladp0926s0021, Kaladp0926s0026, Kaladp0760s0001, Kaladp0015s0108, Kaladp0015s0123, Kaladp0015s0137, Kaladp0025s0004, Kaladp0025s0044, Kaladp1314s0007, Kaladp1314s0016, Kaladp0040s0396, Kaladp0040s0438, Kaladp0040s0553, Kaladp0040s0712, Kaladp0040s0336, Kaladp0034s0214, Kaladp0034s0231, Kaladp0005s0021, Kaladp0520s0003, Kaladp0057s0077, Kaladp0082s0088, Kaladp0050s0313, Kaladp0050s0252, Kaladp0066s0034, Kaladp0066s0080, Kaladp0079s0037, Kaladp0024s0219, Kaladp0024s0531, Kaladp0024s0513, Kaladp0024s0340, Kaladp0024s0990, Kaladp0607s0013, Kaladp0014s0011, Kaladp0403s0004, Kaladp1001s0006, Kaladp0003s0009, Kaladp0003s0083, Kaladp0039s0614, Kaladp0039s0764, Kaladp0039s0223, Kaladp0039s0192, Kaladp0039s0463, Kaladp0039s0277, Kaladp0039s0379, Kaladp0039s0601, Kaladp0093s0038, Kaladp0093s0042, Kaladp0093s0147, Kaladp0052s0021, Kaladp0056s0058, Kaladp0056s0119, Kaladp0056s0038, Kaladp0071s0104, Kaladp0071s0036, Kaladp0071s0067, Kaladp0071s0134, Kaladp0071s0066, Kaladp0071s0438, Kaladp0080s0067, Kaladp0037s0194, Kaladp0037s0203, Kaladp0037s0296, Kaladp0037s0150, Kaladp0037s0311, Kaladp0067s0100, Kaladp0072s0023, Kaladp0072s0098, Kaladp0072s0100, Kaladp0067s0032, Kaladp0067s0104, Kaladp0067s0256, Kaladp0067s0018, Kaladp0067s0164, Kaladp0102s0042, Kaladp0102s0077, Kaladp0102s0118, Kaladp0102s0160, Kaladp0674s0032, Kaladp0674s0102, Kaladp0550s0005, Kaladp0550s0018, Kaladp0674s0081, Kaladp0086s0029, Kaladp0868s0006, Kaladp0033s0236, Kaladp0033s0070, Kaladp0033s0279, Kaladp0060s0450, Kaladp0060s0204, Kaladp0060s0286, Kaladp0060s0423, Kaladp0060s0266, Kaladp0002s0029, Kaladp0002s0045, Kaladp0002s0056, Kaladp0269s0001, Kaladp0953s0001, Kaladp1006s0032, Kaladp0045s0185, Kaladp0045s0394, Kaladp0045s0355, Kaladp0045s0390, Kaladp0045s0428, Kaladp0045s0525, Kaladp0012s0034, Kaladp0012s0084, Kaladp0012s0115, Kaladp0012s0067, Kaladp0027s0071, Kaladp0062s0150, Kaladp1222s0020, Kaladp0092s0110, Kaladp0092s0154, Kaladp0032s0200, Kaladp0032s0262, Kaladp0032s0255, Kaladp0070s0130, Kaladp0070s0101, Kaladp0070s0114, Kaladp0138s0001, Kaladp0001s0206, Kaladp0532s0001, Kaladp0001s0041, Kaladp0001s0036, Kaladp1128s0003, Kaladp1196s0001, Kaladp1221s0047, Kaladp0058s0572, Kaladp0058s0580, Kaladp0058s0060, Kaladp0048s0094, Kaladp0085s0033, Kaladp0048s0855, Kaladp0048s0241, Kaladp0048s0665, Kaladp0048s0705, Kaladp0048s0741, Kaladp0048s0060, Kaladp0048s0786, Kaladp0048s0883, Kaladp0048s0922, Kaladp0006s0013, Kaladp0024s0919, Kaladp0060s0085
